EMBL GEMs Donghicola eburneus DSM 29127: Alternate Carbon Metabolism
Organism: Donghicola eburneus DSM 29127
89 reactions and 88 genes.
The model file names no subsystems; reactions are grouped by the subsystem or pathway that their identifiers have in BiGG, VMH, KEGG or MetaCyc, so a group may be only a fragment of its pathway.

- H+ + NADH + 2-Dehydro-D-gluconate → D-Gluconate + NAD+ in the cytosol. 2-dehydro-D-gluconate reductase (NADH), encoded by WP_092464997.1.
- 5-Dehydro-D-gluconate + H+ + NADPH ⇌ D-Gluconate + NADP+ in the cytosol. 5-dehydro-D-gluconate reductase (EC 1.1.1.69), encoded by WP_072706237.1.
- H+ + NADPH + 2-Dehydro-D-gluconate → D-Gluconate + NADP+ in the cytosol. 2-dehydro-D-gluconate reductase (NADPH) (EC 1.1.1.215), encoded by WP_092464997.1.
- D-Ribulose 5-phosphate ⇌ D-Arabinose 5-phosphate in the cytosol. Arabinose-5-phosphate isomerase (EC 5.3.1.13), encoded by WP_072709144.1.
- N-acetylmuramate 6-phosphate + H2O → N-Acetyl-D-glucosamine 6-phosphate + D-Lactate in the cytosol. N-acetylmuramate 6-phosphate hydrolase (EC 4.2.1.126), no gene assigned.
- N-Acetyl-D-glucosamine 6-phosphate + H2O → Acetate + D-Glucosamine 6-phosphate in the cytosol. N-acetylglucosamine-6-phosphate deacetylase (EC 3.5.1.25), encoded by WP_072708544.1.
- N-Acetylneuraminate → N-Acetyl-D-mannosamine + Pyruvate in the cytosol. N-Acetylneuraminate lyase (EC 4.1.3.3), encoded by WP_072703017.1.
- 2-Dehydro-3-deoxy-D-galactonate 6-phosphate ⇌ Glyceraldehyde 3-phosphate + Pyruvate in the cytosol. 2-dehydro-3-deoxy-6-phosphogalactonate aldolase (EC 4.1.2.55), encoded by WP_072706421.1.
- Methanol + NAD+ ⇌ Formaldehyde + H+ + NADH in the cytosol. Alcohol dehydrogenase (methanol) (EC 1.1.1.244), encoded by WP_072702642.1.
- D-Glyceraldehyde + H+ + NADH ⇌ Glycerol + NAD+ in the cytosol. Alcohol dehydrogenase (glycerol) (EC 1.1.1.72), encoded by WP_072702642.1 or WP_072706167.1.
- ATP + Glycerol → ADP + Glycerol 3-phosphate + H+ in the cytosol. Glycerol kinase (EC 2.7.1.30), encoded by WP_072709849.1.
- Glycerol 3-phosphate + NADP+ ⇌ Dihydroxyacetone phosphate + H+ + NADPH in the cytosol. Glycerol-3-phosphate dehydrogenase (NADP) (EC 1.1.1.94), encoded by WP_072708989.1 or WP_092464509.1.
- NAD+ + Butanol ⇌ Butanal + H+ + NADH in the cytosol. Alcohol dehydrogenase (butanol) (EC 1.1.1, 1.1.1.-), encoded by WP_072702642.1.
- Butanal + H2O + NAD+ → Butyrate (n-C4:0) + 2 H+ + NADH in the cytosol. Aldehyde dehydrogenase (butanal, NAD), encoded by WP_092464972.1.
- H2O + NAD+ + Phenylacetaldehyde ⇌ 2 H+ + NADH + Phenylacetic acid in the cytosol. Aldehyde dehydrogenase (phenylacetaldehyde, NAD) (EC 1.2.1.5), encoded by WP_072706007.1.
- ATP + CoA + Phenylacetic acid → AMP + Phenylacetyl-CoA + Diphosphate in the cytosol. Phenylacetate-CoA ligase (EC 6.2.1.30), encoded by WP_092464208.1.
- H2O + NADP+ + Propanal → 2 H+ + NADPH + Propionate (n-C3:0) in the cytosol. Aldehyde dehydrogenase (propanal, NADP), encoded by WP_072709535.1.
- ATP + CoA + Propionate (n-C3:0) → ADP + Phosphate + Propanoyl-CoA in the cytosol. Acetate-CoA ligase (ADP-forming) (EC 6.2.1.13), encoded by WP_072706312.1.
- 2-Oxobutanoate + CoA + Ferredoxin (oxidized form 4:2) ⇌ CO2 + H+ + Propanoyl-CoA + Ferredoxin (reduced form 4:2) in the cytosol. Pyruvate synthase, no gene assigned.
- 4-Methyl-2-oxopentanoate + CoA + Ferredoxin (oxidized form 4:2) ⇌ CO2 + H+ + Isovaleryl-CoA + Ferredoxin (reduced form 4:2) in the cytosol. 4-methyl-2-oxopentaoate dehydrogenase (ferredoxin), no gene assigned.
- Succinyl-CoA + 3-Methylbutanoic acid ⇌ Succinate + Isovaleryl-CoA in the cytosol. 3-oxoacid CoA-transferase (Succinyl-CoA: 3-methylbutanoate), no gene assigned.
- Phosphate + Propanoyl-CoA → CoA + Propanoyl phosphate in the cytosol. Phosphate acetyltransferase (EC 2.3.1.8), no gene assigned.
- ADP + Propanoyl phosphate ⇌ ATP + Propionate (n-C3:0) in the cytosol. Propionate kinase (EC 2.7.2.15), encoded by WP_072706337.1.
- D Arabinose ⇌ D-Ribulose in the cytosol. L-fucose isomerase (EC 5.3.1.3), encoded by WP_083595774.1.
- H2O + Cyclic diguanosine monophosphate → H+ + 5-Phosphoguanylyl(3->5)guanosine in the cytosol. 3,5-cyclic-nucleotide phosphodiesterase, encoded by WP_072705937.1 or WP_072706130.1 or WP_072707904.1 or WP_083595643.1 or WP_083595777.1 or WP_092464860.1.
- Cytidine + H2O → Cytosine + D-Ribose in the cytosol. Cytidine hydrolase (EC 3.2.2.8), encoded by WP_092464386.1.
- ATP + D-Ribose → ADP + H+ + Alpha-D-Ribose 5-phosphate in the cytosol. Ribokinase (EC 2.7.1.15), encoded by WP_072708909.1 or WP_083595611.1.
- Alpha-D-Ribose 1-phosphate ⇌ Alpha-D-Ribose 5-phosphate in the cytosol. Phosphopentomutase (EC 5.4.2, 5.4.2.2, 5.4.2.7), encoded by WP_072705141.1.
- 2,4-Dihydroxyhept-2-enedioate → Pyruvate + Succinic semialdehyde in the cytosol. 2,4-dihydroxyhept-2-ene-1,7-dioic acid aldolase (EC 4.1.2.52), encoded by WP_092463719.1.
- ATP + Deoxyribose → 2-Deoxy-D-ribose 5-phosphate + ADP + H+ in the cytosol. Deoxyribokinase (EC 2.7.1.15), encoded by WP_072708909.1 or WP_083595611.1.
- 2-Deoxy-D-ribose 5-phosphate → Acetaldehyde + Glyceraldehyde 3-phosphate in the cytosol. Deoxyribose-phosphate aldolase (EC 4.1.2.4), encoded by WP_083595749.1.
- Acetaldehyde + H2O + NAD+ → Acetate + 2 H+ + NADH in the cytosol. Aldehyde dehydrogenase (acetaldehyde, NAD) (EC 1.2.1.5), encoded by WP_072706007.1 or WP_072709535.1 or WP_092464131.1 or WP_092464767.1 or WP_092464972.1.
- Acetaldehyde + H2O + NADP+ → Acetate + 2 H+ + NADPH in the cytosol. Aldehyde dehydrogenase (acetaldehyde, NADP) (EC 1.2.1.5), encoded by WP_072706007.1 or WP_072709535.1.
- 2-Deoxy-D-ribose 1-phosphate ⇌ 2-Deoxy-D-ribose 5-phosphate in the cytosol. Phosphopentomutase 2 (deoxyribose) (EC 5.4.2.7), encoded by WP_072705141.1.
- D-tartrate → H2O + Oxaloacetate in the cytosol. D(-)-tartrate dehydratase (EC 4.2.1.81), encoded by WP_072707719.1.
- Butanoyl-CoA + FAD + H2O + NAD+ → Acetoacetyl-CoA + FADH2 + H+ + NADH in the cytosol. Fatty acid oxidation (Butanoyl-CoA ), no gene assigned.
- Glycerol 2-phosphate + H2O → Glycerol + Phosphate in the cytosol. Glycerol-2-phosphate phosphatase (EC 3.1.3.19), encoded by WP_072705583.1 or WP_072709879.1.
- D-Galactarate → 5-Dehydro-4-deoxy-D-glucarate + H2O in the cytosol. Galactarate dehydratase (EC 4.2.1.42), encoded by WP_092463724.1.
- 5-Dehydro-4-deoxy-D-glucarate → 2-Hydroxy-3-oxopropanoate + Pyruvate in the cytosol. 5-dehydro-4-deoxyglucarate aldolase (EC 4.1.2.20), encoded by WP_092464734.1.
- Hydroxypyruvate ⇌ 2-Hydroxy-3-oxopropanoate in the cytosol. Hydroxypyruvate isomerase (EC 5.3.1.22), encoded by WP_072706229.1.
- 2-Hydroxy-3-oxopropanoate + H+ + NADH ⇌ (R)-Glycerate + NAD+ in the cytosol. Tartronate semialdehyde reductase (EC 1.1.1.60), encoded by WP_072706226.1 or WP_072706426.1.
- D-Galactonate → 2-Dehydro-3-deoxy-D-galactonate + H2O in the cytosol. Galactonate dehydratase (EC 4.2.1.6), encoded by WP_072705408.1 or WP_072706421.1 or WP_092464912.1.
- 2-Dehydro-3-deoxy-D-galactonate + ATP → 2-Dehydro-3-deoxy-D-galactonate 6-phosphate + ADP + H+ in the cytosol. 2-dehydro-3-deoxygalactonokinase (EC 2.7.1.58), encoded by WP_072706459.1.
- D-Glucuronate ⇌ D-Fructuronate in the cytosol. Glucuronate isomerase (D-glucuronate) (EC 5.3.1.12), no gene assigned.
- D-Mannonate + NAD+ ⇌ D-Fructuronate + H+ + NADH in the cytosol. Mannonate oxidoreductase (EC 1.1.1.57), encoded by WP_072706293.1.
- H+ + Hydroxypyruvate + NADH → (R)-Glycerate + NAD+ in the cytosol. Hydroxypyruvate reductase (NADH) (EC 1.1.1.81), encoded by WP_072706807.1 or WP_072707653.1 or WP_072709152.1 or WP_072709181.1 or WP_092464716.1 or WP_092464997.1.
- H+ + Hydroxypyruvate + NADPH → (R)-Glycerate + NADP+ in the cytosol. Hydroxypyruvate reductase (NADPH) (EC 1.1.1.81), encoded by WP_072706807.1 or WP_072709152.1 or WP_092464997.1.
- 5-Dehydro-D-gluconate + H+ + NADH ⇌ L-Idonate + NAD+ in the cytosol. L-idonate 5-dehydrogenase (EC 1.1.1.366), encoded by WP_072706236.1.
- 5-Dehydro-D-gluconate + H+ + NADPH → L-Idonate + NADP+ in the cytosol. L-indonate 5-dehydrogenase (NADP) (EC 1.1.1.264), encoded by WP_072706236.1.
- Myo-Inositol + NADP+ ⇌ H+ + NADPH + 2-Inosose in the cytosol. Ketoinositol reductase, encoded by WP_072705841.1 or WP_092465236.1.
- H2O + L-Lactaldehyde + NAD+ → 2 H+ + L-Lactate + NADH in the cytosol. Lactaldehyde dehydrogenase (EC 1.2.1.22), encoded by WP_072706007.1 or WP_072706167.1 or WP_072709535.1 or WP_092464972.1.
- H+ + L-Lactaldehyde + NADH ⇌ (S)-Propane-1,2-diol + NAD+ in the cytosol. Lacaldehyde reductase (S-propane-1,2-diol forming) (EC 1.1.1.77), encoded by WP_072702642.1 or WP_092465057.1.
- D-Malate + NAD+ → CO2 + NADH + Pyruvate in the cytosol. Malate decarboxylating oxidoreductase (decarboxylating) (EC 1.1.1.83), encoded by WP_072706008.1.
- 2-Methylcitrate → Cis-2-Methylaconitate + H2O in the cytosol. 2-methylcitrate dehydratase (EC 4.2.1.79), no gene assigned.
- Cis-2-Methylaconitate + H2O ⇌ Methylisocitrate in the cytosol. 2-methylisocitrate dehydratase (EC 4.2.1.99), encoded by WP_072706609.1 or WP_092464718.1.
- H2O + Maltoheptaose → D-Glucose + Maltohexaose in the cytosol. Maltodextrin glucosidase (maltoheptaose) (EC 3.2.1.20), encoded by WP_072706736.1.
- H2O + Maltohexaose → D-Glucose + Maltopentaose in the cytosol. Maltodextrin glucosidase (maltohexaose) (EC 3.2.1.20), encoded by WP_072706736.1.
- H2O + Maltopentaose → D-Glucose + Maltotetraose in the cytosol. Maltodextrin glucosidase (maltopentaose) (EC 3.2.1.74), encoded by WP_072706736.1.
- H2O + Maltotetraose → D-Glucose + Maltotriose in the cytosol. Maltodextrin glucosidase (maltotetraose), encoded by WP_072706736.1.
- H2O + Maltotriose → D-Glucose + Maltose in the cytosol. Maltodextrin glucosidase (maltotriose) (EC 3.2.1.20), encoded by WP_072706736.1.
- Trehalose ⇌ Maltose in the cytosol. Maltose trehalose isomerase (EC 5.4.99.16), encoded by WP_072705483.1.
- Succinyl-CoA → (S)-Methylmalonyl-CoA in the cytosol. Methylmalonyl-CoA mutase, encoded by WP_072707398.1.
- H+ + (S)-Methylmalonyl-CoA → CO2 + Propanoyl-CoA in the cytosol. Methylmalonyl-CoA decarboxylase (EC 4.1.1.9), no gene assigned.
- (R)-Methylmalonyl-CoA ⇌ (S)-Methylmalonyl-CoA in the cytosol. Methylmalonyl-CoA epimerase (EC 5.1.99.1), encoded by WP_072705042.1.
- Succinyl-CoA → (R)-Methylmalonyl-CoA in the cytosol. Methylmalonyl-CoA mutase (EC 5.4.99.2), encoded by WP_072707398.1.
- D-Mannonate → 2-Dehydro-3-deoxy-D-gluconate + H2O in the cytosol. D-mannonate hydrolyase (EC 4.2.1.8), no gene assigned.
- 2-Dehydro-3-deoxy-D-gluconate + ATP → 2-Dehydro-3-deoxy-D-gluconate 6-phosphate + ADP + H+ in the cytosol. 2-dehydro-3-deoxygluconokinase (EC 2.7.1.45), encoded by WP_072705466.1.
- 2-Phosphoglycolate + H2O → Glycolate + Phosphate in the cytosol. Phosphoglycolate phosphatase (EC 3.1.3.18), encoded by WP_072705475.1 or WP_072707729.1 or WP_092465005.1 or WP_092465150.1.
- Glycolate + Ubiquinone-8 → Glyoxylate + Ubiquinol-8 in the cytosol. Glycolate oxidase, encoded by (WP_072704881.1 and WP_072704884.1) or (WP_072704881.1 and WP_072704884.1 and WP_072704887.1).
- Glycolate + Menaquinone 8 → Glyoxylate + Menaquinol 8 in the cytosol. Glycolate oxidase, encoded by (WP_072704881.1 and WP_072704884.1) or (WP_072704881.1 and WP_072704884.1 and WP_072704887.1).
- 2-Demethylmenaquinone 8 + Glycolate → 2-Demethylmenaquinol 8 + Glyoxylate in the cytosol. Glycolate oxidase, encoded by (WP_072704881.1 and WP_072704884.1) or (WP_072704881.1 and WP_072704884.1 and WP_072704887.1).
- D-Glucose 1-phosphate ⇌ D-Glucose 6-phosphate in the cytosol. Phosphoglucomutase (EC 5.4.2.5), encoded by WP_072709604.1 or WP_072709804.1 or WP_092465150.1.
- D-Mannose 1-phosphate ⇌ D-Mannose 6-phosphate in the cytosol. Phosphomannomutase (EC 5.4.2.8), encoded by WP_072707768.1.
- D-Mannose 6-phosphate ⇌ D-Fructose 6-phosphate in the cytosol. Mannose-6-phosphate isomerase (EC 5.3.1.8), no gene assigned.
- H2O + Sucrose → D-Fructose + D-Glucose in the cytosol. Sucrose hydrolyzing enzyme (EC 3.2.1.48), encoded by WP_072706736.1 or WP_072707788.1.
- ATP + D-Fructose → ADP + D-Fructose 6-phosphate + H+ in the cytosol. Hexokinase (D-fructose:ATP) (EC 2.7.1.4), encoded by WP_072706454.1 or WP_072707464.1 or WP_083595611.1.
- UDPglucose ⇌ UDPgalactose in the cytosol. UDPglucose 4-epimerase (EC 5.1.3.2), encoded by WP_072706232.1 or WP_072706488.1 or WP_072708706.1 or WP_092464188.1 or WP_092465437.1.
- H2O + Uridine → D-Ribose + Uracil in the cytosol. Uridine hydrolase (EC 3.2.2.3), encoded by WP_092464386.1.
- D-Xylose ⇌ D-Xylulose in the cytosol. Xylose isomerase (EC 5.3.1.5), no gene assigned.
- ATP + D-Xylulose → ADP + H+ + D-Xylulose 5-phosphate in the cytosol. Xylulokinase (EC 2.7.1.17), encoded by WP_072706296.1.
- L-Ribulose 5-phosphate ⇌ D-Xylulose 5-phosphate in the cytosol. L-ribulose-phosphate 4-epimerase (EC 5.1.3.4), encoded by WP_072706819.1.
- ATP + L-Xylulose → ADP + H+ + L-Xylulose 5-phosphate in the cytosol. L-xylulokinase (EC 2.7.1.53), encoded by WP_072705339.1.
- L-Xylulose 5-phosphate → L-Ribulose 5-phosphate in the cytosol. L-xylulose 5-phosphate 3-epimerase (EC 5.1.3.22), no gene assigned.
- Formyl-CoA + Oxalate ⇌ Formate + Oxalyl-CoA in the cytosol. Formyl-CoA Transferase (EC 2.8.3.16), encoded by WP_092463972.1.
- H+ + Oxalyl-CoA → CO2 + Formyl-CoA in the cytosol. Oxalyl-CoA decarboxylase (EC 4.1.1.8), no gene assigned.
- Gamma-glutamyl-gamma-butyraldehyde + H2O + NADP+ ⇌ Gamma-glutamyl-gamma aminobutyric acid + 2 H+ + NADPH in the cytosol. Gamma-glutamyl-gamma aminobutyric acid dehydrogenase (EC 1.2.1.-), encoded by WP_072706007.1.
- Gamma-glutamyl-gamma aminobutyric acid + H2O → 4-Aminobutanoate + L-Glutamate in the cytosol. Gamma-glutamyl-gamma-aminobutyric acid hydrolase (EC 3.5.1.94), encoded by WP_072707149.1.
- ATP + L-Glutamate + Putrescine → ADP + Gamma-glutamyl-putrescine + H+ + Phosphate in the cytosol. Gamma glutamyl putrescine synthase (EC 6.3.1.11), encoded by WP_072707324.1 or WP_072707327.1 or WP_092463635.1.
- Gamma-glutamyl-putrescine + H2O + O2 → Gamma-glutamyl-gamma-butyraldehyde + Hydrogen peroxide + Ammonium in the cytosol. Gamma glutamyl putrescine oxidase, encoded by WP_072707329.1.

Genes: WP_092464997.1, WP_072706237.1, WP_072709144.1, WP_072706312.1, WP_072703017.1, WP_072708544.1, WP_072702642.1, WP_072706167.1, WP_072706007.1, WP_072709535.1, WP_092464131.1, WP_092464767.1, WP_092464972.1, WP_083595774.1, WP_072705937.1, WP_072706130.1, WP_072707904.1, WP_083595643.1, WP_083595777.1, WP_092464860.1, WP_092464386.1, WP_072706459.1, WP_072705466.1, WP_072706421.1, WP_092463719.1, WP_072708909.1, WP_083595611.1, WP_083595749.1, WP_072707719.1, WP_092463972.1, WP_072705583.1, WP_072709879.1, WP_072708989.1, WP_092464509.1, WP_092463724.1, WP_072705408.1, WP_092464912.1, WP_072707149.1, WP_072707329.1, WP_072707324.1, WP_072707327.1, WP_092463635.1, WP_092464734.1, WP_072704881.1, WP_072704884.1, WP_072704887.1, WP_072709849.1, WP_072706454.1, WP_072707464.1, WP_072706229.1, WP_072706807.1, WP_072707653.1, WP_072709152.1, WP_072709181.1, WP_092464716.1, WP_072706236.1, WP_072705841.1, WP_092465236.1, WP_092465057.1, WP_072706008.1, WP_072706293.1, WP_072706609.1, WP_092464718.1, WP_072706736.1, WP_072705042.1, WP_072707398.1, WP_072705483.1, WP_092464208.1, WP_072705475.1, WP_072707729.1, WP_092465005.1, WP_092465150.1, WP_072709604.1, WP_072709804.1, WP_072707768.1, WP_072706337.1, WP_072705141.1, WP_072706819.1, WP_072707788.1, WP_072706226.1, WP_072706426.1, WP_072706232.1, WP_072706488.1, WP_072708706.1, WP_092464188.1, WP_092465437.1, WP_072706296.1, WP_072705339.1